NAD biosynthesis in Candidatus Bipolaricaulis anaerobius

Genome GCF_900465355.1 (Other_Bacteria); 3 of 9 orthologous groups present.

- NadB, Aspartate oxidase (COG0029; EC 1.4.3.16): BARAN1_RS01560 (WP_122031742.1, 529 aa)
  L-aspartate + O2 = iminosuccinate + H2O2
- NadD, Nicotinate mononucleotide adenylyltransferase (COG1057; EC 2.7.7.18): BARAN1_RS05110 (WP_162297754.1, 205 aa)
  nicotinate beta-D-ribonucleotide + ATP + H(+) = deamido-NAD(+) + diphosphate
- NadE, NAD+ synthase (COG0171; EC 6.3.1.5): BARAN1_RS01260 (WP_122030530.1, 545 aa)
  deamido-NAD(+) + NH4(+) + ATP = AMP + diphosphate + NAD(+) + H(+)
Not found in this genome: NadA (COG0379), NadC (COG0157), PncB (COG1488), NadR (COG1056), PncC (COG1546), NadR3 (COG3172)
